PlantSEED subsystem: Acetyl-CoA biosynthesis

Organism: Vitis vinifera. PlantSEED functional roles with their genes and reactions; genes were assigned by protein similarity to curated Arabidopsis enzymes.

ATP-citrate (pro-S-)-lyase, subunit 1 (EC 2.3.3.8)
  genes: GSVIVT01031310001, GSVIVT01013785001
  ATP + CoA + Citrate <=> ADP + Phosphate + Acetyl-CoA + Oxaloacetate
ATP-citrate (pro-S-)-lyase, subunit 2 (EC 2.3.3.8)
  genes: GSVIVT01034990001
  ATP + CoA + Citrate <=> ADP + Phosphate + Acetyl-CoA + Oxaloacetate
Dihydrolipoamide acetyltransferase component of pyruvate dehydrogenase complex (EC 2.3.1.12)
  genes: GSVIVT01034677001, GSVIVT01015168001, GSVIVT01016812001, GSVIVT01011909001, GSVIVT01034492001
  NAD + CoA + Pyruvate <=> NADH + CO2 + Acetyl-CoA
Dihydrolipoamide dehydrogenase of pyruvate dehydrogenase complex (EC 1.8.1.4)
  genes: GSVIVT01035022001, GSVIVT01031225001
  NAD + CoA + Pyruvate <=> NADH + CO2 + Acetyl-CoA
Pyruvate dehydrogenase E1 component alpha subunit (EC 1.2.4.1)
  genes: GSVIVT01020139001, GSVIVT01027439001
  NAD + CoA + Pyruvate <=> NADH + CO2 + Acetyl-CoA
Pyruvate dehydrogenase E1 component beta subunit (EC 1.2.4.1)
  genes: GSVIVT01035509001, GSVIVT01008607001, GSVIVT01000944001, GSVIVT01026353001
  NAD + CoA + Pyruvate <=> NADH + CO2 + Acetyl-CoA
Acetyl-coenzyme A synthetase (EC 6.2.1.1)
  genes: GSVIVT01032938001
  ATP + CoA + Acetate <=> PPi + AMP + Acetyl-CoA
L-lactate dehydrogenase (EC 1.1.1.27)
  genes: GSVIVT01001303001, GSVIVT01027640001
  NAD + L-Lactate <=> NADH + Pyruvate + H+
Pyruvate decarboxylase (EC 4.1.1.1)
  genes: GSVIVT01024702001, GSVIVT01004503001, GSVIVT01021184001, GSVIVT01005052001, GSVIVT01003940001
  Pyruvate + H+ => CO2 + Acetaldehyde
Aldehyde dehydrogenase (EC 1.2.1.3)
  genes: GSVIVT01007784001, GSVIVT01020227001, GSVIVT01020224001, GSVIVT01000602001, GSVIVT01032500001, GSVIVT01015062001, GSVIVT01016734001, GSVIVT01018842001, GSVIVT01025276001, GSVIVT01022356001, GSVIVT01008845001
  H2O + NAD + Acetaldehyde => NADH + Acetate + 2 H+
Alcohol dehydrogenase (EC 1.1.1.1)
  genes: GSVIVT01001913001, GSVIVT01019711001, GSVIVT01001914001, GSVIVT01026629001, GSVIVT01026631001, GSVIVT01009972001, GSVIVT01000216001, GSVIVT01003150001, GSVIVT01003153001, GSVIVT01021654001, GSVIVT01013448001, GSVIVT01006305001, GSVIVT01006308001, GSVIVT01006303001, GSVIVT01006462001, GSVIVT01003944001, GSVIVT01006459001, GSVIVT01004508001, GSVIVT01002105001, GSVIVT01006460001, GSVIVT01006457001, GSVIVT01006458001, GSVIVT01002109001, GSVIVT01006310001, GSVIVT01002106001, GSVIVT01006306001, GSVIVT01026507001, GSVIVT01010027001, GSVIVT01026510001, GSVIVT01010024001, GSVIVT01026508001, GSVIVT01026505001
  NAD + Ethanol <=> NADH + H+ + Acetaldehyde
Acetolactate synthase large subunit (EC 2.2.1.6)
  genes: GSVIVT01033088001
  2 Pyruvate + H+ => CO2 + (S)-2-Acetolactate
  Pyruvate + H+ + 2-Oxobutyrate => CO2 + 2-Aceto-2-hydroxybutanoate
Acetolactate synthase small subunit (EC 2.2.1.6)
  genes: GSVIVT01038219001, GSVIVT01004003001
  2 Pyruvate + H+ => CO2 + (S)-2-Acetolactate
  Pyruvate + H+ + 2-Oxobutyrate => CO2 + 2-Aceto-2-hydroxybutanoate

Class: Central Carbon

MetaCyc pathways covered: acetyl-CoA biosynthesis III (from citrate); pyruvate fermentation to lactate; pyruvate fermentation to ethanol II